A KEGG organism pathway
Organism: Delftia acidovorans (Prokaryotes > Bacteria > Betaproteobacteria > Delftia)
Projected from a reference pathway through KEGG orthologs, so not all of it need apply to this organism.

## Reactions
  Formamide => Ammonia. Formamide + H2O <=> Formate + Ammonia (R00524, EC 3.5.1.49). Catalysed by formamidase: Daci_0179, Daci_0225.
  L-Asparagine => L-Aspartate. L-Asparagine + H2O <=> L-Aspartate + Ammonia (R00485, EC 3.5.1.1). Catalysed by L-asparaginase: Daci_0890, Daci_3566; L-asparaginase / beta-aspartyl-peptidase: Daci_3603.
  3-Cyano-L-alanine => gamma-Glutamyl-beta-cyanoalanine. 3-Cyano-L-alanine + L-Glutamate <=> gamma-Glutamyl-beta-cyanoalanine + H2O (R03970, EC 2.3.2.2). Catalysed by gamma-glutamyltranspeptidase / glutathione hydrolase: Daci_0780, Daci_1435, Daci_2120, Daci_3783, Daci_4564.
  3-Aminopropiononitrile => gamma-Glutamyl-beta-aminopropiononitrile. 3-Aminopropiononitrile + L-Glutamate <=> gamma-Glutamyl-beta-aminopropiononitrile + H2O (R03971, EC 2.3.2.2). Catalysed by gamma-glutamyltranspeptidase / glutathione hydrolase: Daci_0780, Daci_1435, Daci_2120, Daci_3783, Daci_4564.
  Glycine <=> L-Serine. 5,10-Methylenetetrahydrofolate + Glycine + H2O <=> Tetrahydrofolate + L-Serine (R00945, EC 2.1.2.1). Catalysed by glycine hydroxymethyltransferase: Daci_3707, Daci_3712, Daci_4955.

This pathway is Cyanoamino acid metabolism - Delftia acidovorans.
KEGG pathway dac00460
Class: Metabolism > Metabolism of other amino acids
